Cell wall organisation > Casparian strip formation > lignin polymerization scaffold protein (CASP)
Asparagus officinalis, MapMan bin assignment (PLAZA 5.0)

Identifier: 21.10.3
Parent bin: Cell wall organisation > Casparian strip formation

Genes assigned to this bin (3):
- evm.TU.AsparagusV1_02.794.V1.1
- evm.TU.AsparagusV1_04.716.V1.1
- evm.TU.AsparagusV1_09.89.V1.1
